# Cysteine and methionine metabolism - Parasphingorhabdus cellanae
KEGG pathway parj00270
Organism: Parasphingorhabdus cellanae (Prokaryotes > Bacteria > Alphaproteobacteria > Parasphingorhabdus)
Genes are placed on KEGG's reference pathway by orthology. The organism may not use every step.
Only part of this genome's gene assignments is listed here.
Class: Metabolism > Amino acid metabolism

Cysteine and methionine are sulfur-containing amino acids. Cysteine is synthesized from serine through different pathways in different organism groups. In bacteria and plants, cysteine is converted from serine (via acetylserine) by transfer of hydrogen sulfide. In animals, methionine-derived homocysteine is used as sulfur source and its condensation product with serine (cystathionine) is converted to cysteine. Cysteine is metabolized to pyruvate in multiple routes. Methionine is an essential amino acid, which animals cannot synthesize. In bacteria and plants, methionine is synthesized from aspartate. S-Adenosylmethionine (SAM), synthesized from methionine and ATP, is a methyl group donor in many important transfer reactions including DNA methylation for regulation of gene expression. SAM may also be used to regenerate methionine in the methionine salvage pathway.

Cysteine biosynthesis, serine => cysteine (module M00021, complete in this genome)
Step 1: L-Serine <=> O-Acetyl-L-serine. L-Serine + Acetyl-CoA <=> O-Acetyl-L-serine + CoA (R00586, EC 2.3.1.30). Catalysed by serine O-acetyltransferase: J4G78_02850, J4G78_13855.
Step 2: O-Acetyl-L-serine + Hydrogen sulfide => L-Cysteine. O-Acetyl-L-serine + Hydrogen sulfide <=> L-Cysteine + Acetate (R00897, EC 2.5.1.47). Catalysed by cysteine synthase: J4G78_09760, J4G78_15330, cysK (J4G78_17715).

Methionine biosynthesis, aspartate => homoserine => methionine (module M00017, partly present)
Step 1: L-Aspartate => 4-Phospho-L-aspartate. ATP + L-Aspartate <=> ADP + 4-Phospho-L-aspartate (R00480, EC 2.7.2.4). Catalysed by aspartate kinase: J4G78_10140.
Step 2: 4-Phospho-L-aspartate => L-Aspartate 4-semialdehyde. L-Aspartate 4-semialdehyde + Orthophosphate + NADP+ <=> 4-Phospho-L-aspartate + NADPH + H+ (R02291, EC 1.2.1.11). Catalysed by aspartate-semialdehyde dehydrogenase: J4G78_01580.
Step 3: L-Aspartate 4-semialdehyde <=> L-Homoserine. L-Homoserine + NAD+ <=> L-Aspartate 4-semialdehyde + NADH + H+ (R01773, EC 1.1.1.3). Catalysed by homoserine dehydrogenase: J4G78_06875. Alternatively: L-Homoserine + NADP+ <=> L-Aspartate 4-semialdehyde + NADPH + H+ (R01775, EC 1.1.1.3). Catalysed by homoserine dehydrogenase: J4G78_06875.
Step 4: L-Homoserine <=> O-Succinyl-L-homoserine. Succinyl-CoA + L-Homoserine <=> CoA + O-Succinyl-L-homoserine (R01777, EC 2.3.1.46). Catalysed by homoserine O-acetyltransferase/O-succinyltransferase: J4G78_11180.
Step 5: O-Succinyl-L-homoserine => L-Cystathionine. Reaction R03260.
Step 6: From the product of step 3: L-Homoserine => O-Phospho-L-homoserine. Reaction R01771.
Step 7: O-Phospho-L-homoserine => L-Cystathionine. Reaction R13363.
Step 8: L-Cystathionine => L-Homocysteine. L-Cystathionine + H2O <=> L-Homocysteine + Ammonia + Pyruvate (R01286, EC 4.4.1.13). Catalysed by cysteine-S-conjugate beta-lyase: metC (J4G78_14220).
Step 9: L-Homocysteine => L-Methionine. 5-Methyltetrahydrofolate + L-Homocysteine <=> Tetrahydrofolate + L-Methionine (R00946, EC 2.1.1.13). Catalysed by 5-methyltetrahydrofolate--homocysteine methyltransferase: J4G78_05500, metH (J4G78_05505).

Methionine degradation (module M00035, partly present)
Step 1: L-Methionine => S-Adenosyl-L-methionine. Orthophosphate + Diphosphate + S-Adenosyl-L-methionine <=> ATP + L-Methionine + H2O (R00177, EC 2.5.1.6). Catalysed by S-adenosylmethionine synthetase: J4G78_12645.
Step 2: S-Adenosyl-L-methionine => S-Adenosyl-L-homocysteine. Reaction R04858.
Step 3: S-Adenosyl-L-homocysteine => L-Homocysteine. S-Adenosyl-L-homocysteine + H2O <=> Adenosine + L-Homocysteine (R00192, EC 3.13.2.1). Catalysed by adenosylhomocysteinase: J4G78_01525.
Step 4: L-Serine + L-Homocysteine => L-Cystathionine. Reaction R01290.

Further reactions
5'-Methylthioadenosine => 5-Methylthio-D-ribose. 5'-Methylthioadenosine + H2O <=> Adenine + 5-Methylthio-D-ribose (R01401, EC 3.2.2.9). Catalysed by adenosylhomocysteine nucleosidase: J4G78_12125.
5'-Methylthioadenosine => S-Methyl-5-thio-D-ribose 1-phosphate. 5'-Methylthioadenosine + Orthophosphate <=> Adenine + S-Methyl-5-thio-D-ribose 1-phosphate (R01402, EC 2.4.2.28). Catalysed by purine-nucleoside/S-methyl-5'-thioadenosine phosphorylase / adenosine deaminase: pgeF (J4G78_08345).
S-Adenosyl-L-homocysteine => S-Ribosyl-L-homocysteine. S-Adenosyl-L-homocysteine + H2O <=> S-Ribosyl-L-homocysteine + Adenine (R00194, EC 3.2.2.9). Catalysed by adenosylhomocysteine nucleosidase: J4G78_12125.
L-Methionine => Methanethiol. L-Methionine + H2O <=> Methanethiol + Ammonia + 2-Oxobutanoate (R00654, EC 4.4.1.11). Catalysed by methionine-gamma-lyase: J4G78_08335.
Methanethiol => L-Methionine. O-Acetyl-L-homoserine + Methanethiol <=> L-Methionine + Acetate (R00651, EC 2.5.1.49). Catalysed by O-acetylhomoserine (thiol)-lyase: J4G78_06360.
L-Homoserine => O-Acetyl-L-homoserine. Acetyl-CoA + L-Homoserine <=> CoA + O-Acetyl-L-homoserine (R01776, EC 2.3.1.31). Catalysed by homoserine O-acetyltransferase/O-succinyltransferase: J4G78_11180.
O-Acetyl-L-homoserine => L-Homocysteine. O-Acetyl-L-homoserine + Hydrogen sulfide <=> L-Homocysteine + Acetate (R01287, EC 2.5.1.49). Catalysed by O-acetylhomoserine (thiol)-lyase: J4G78_06360.
O-Acetyl-L-homoserine => L-Homocysteine. O-Acetyl-L-homoserine + Thiosulfate + Thioredoxin + H+ <=> L-Homocysteine + Sulfite + Thioredoxin disulfide + Acetate (R02026). Catalysed by O-acetylhomoserine (thiol)-lyase: J4G78_06360.
2-Oxobutanoate <=> (S)-2-Aminobutanoate. (S)-2-Aminobutanoate + 2-Oxoglutarate <=> 2-Oxobutanoate + L-Glutamate (R10991, EC 2.6.1.42). Catalysed by branched-chain amino acid aminotransferase: J4G78_01250.
(S)-2-Aminobutanoate => gamma-L-Glutamyl-L-2-aminobutyrate. ATP + L-Glutamate + (S)-2-Aminobutanoate <=> ADP + Orthophosphate + gamma-L-Glutamyl-L-2-aminobutyrate (R10993, EC 6.3.2.2). Catalysed by glutamate---cysteine ligase: J4G78_08670.
L-Cysteine <=> Pyruvate. L-Cysteine + H2O <=> Hydrogen sulfide + Pyruvate + Ammonia (R00782, EC 4.4.1.13). Catalysed by cysteine-S-conjugate beta-lyase: metC.
3-Sulfino-L-alanine => 3-Sulfinylpyruvate. 3-Sulfino-L-alanine + 2-Oxoglutarate <=> 3-Sulfinylpyruvate + L-Glutamate (R02619, EC 2.6.1.1). Catalysed by aspartate aminotransferase: J4G78_06350; aspartate aminotransferase: J4G78_16800.
Mercaptopyruvate => Pyruvate. Mercaptopyruvate + Thioredoxin <=> Hydrogen sulfide + Pyruvate + Thioredoxin disulfide (R03105, EC 2.8.1.2). Catalysed by thiosulfate/3-mercaptopyruvate sulfurtransferase: sseA (J4G78_14225).
L-Cysteine <=> Mercaptopyruvate. L-Cysteine + 2-Oxoglutarate <=> Mercaptopyruvate + Glutamate (R00896, EC 2.6.1.1). Catalysed by aspartate aminotransferase: J4G78_06350; aspartate aminotransferase: J4G78_16800.
L-Cysteate <=> 3-Sulfopyruvate. L-Cysteate + 2-Oxoglutarate <=> 3-Sulfopyruvate + L-Glutamate (R02433, EC 2.6.1.1). Catalysed by aspartate aminotransferase: J4G78_06350; aspartate aminotransferase: J4G78_16800.
L-Cystine => Thiocysteine. L-Cystine + H2O <=> Pyruvate + Ammonia + Thiocysteine (R02408, EC 4.4.1.13). Catalysed by cysteine-S-conjugate beta-lyase: metC.
L-Serine => Dehydroalanine. L-Serine <=> Dehydroalanine + H2O (R00590, EC 4.3.1.17). Catalysed by L-serine dehydratase: J4G78_11755.
O-Phospho-L-serine <=> 3-Phosphonooxypyruvate. O-Phospho-L-serine + 2-Oxoglutarate <=> 3-Phosphonooxypyruvate + L-Glutamate (R04173, EC 2.6.1.52). Catalysed by phosphoserine aminotransferase: J4G78_07740.
3-Phosphonooxypyruvate <=> 3-Phospho-D-glycerate. 3-Phospho-D-glycerate + NAD+ <=> 3-Phosphonooxypyruvate + NADH + H+ (R01513, EC 1.1.1.95). Catalysed by D-3-phosphoglycerate dehydrogenase / 2-oxoglutarate reductase: J4G78_07735.
O-Phospho-L-serine => L-Cysteine. O-Phospho-L-serine + Hydrogen sulfide <=> L-Cysteine + Orthophosphate (R07274, EC 2.5.1.47). Catalysed by cysteine synthase: J4G78_09760, J4G78_15330, cysK.
L-Methionine S-oxide => L-Methionine. L-Methionine + Thioredoxin disulfide + H2O <=> L-Methionine S-oxide + Thioredoxin (R02025, EC 1.8.4.14). Catalysed by L-methionine (R)-S-oxide reductase: J4G78_03185.
(2R)-3-Sulfolactate <=> 3-Sulfopyruvate. (2R)-3-Sulfolactate + NAD+ <=> 3-Sulfopyruvate + NADH + H+ (R07136, EC 1.1.1.37). Catalysed by malate dehydrogenase: mdh (J4G78_11645).

Modules complete in this genome
Cysteine biosynthesis, serine => cysteine (M00021)
